Phenylalanine metabolism in unclassified Phascolarctobacterium (metagenomic species pangenome msp_1844)
Subsystem of Gut microbiome atlas model msp_1844, a genome-scale metabolic model of unclassified Phascolarctobacterium (metagenomic species pangenome msp_1844). It holds 3 reactions.
The model file names no subsystems; reactions are grouped by the subsystem or pathway that their identifiers have in BiGG, VMH, KEGG or MetaCyc, so a group may be only a fragment of its pathway.

- 2-Oxoglutarate + L-Phenylalanine <=> L-Glutamate + Phenylpyruvate in the cytosol. L-Phenylalanine:2-oxoglutarate aminotransferase (EC 2.6.1.1, 2.6.1.1, 2.6.1.9, 2.6.1.5, 2.6.1.57, 2.6.1.58, 2.6.1.9), no gene assigned.
- 2-Oxoglutarate + D-Phenylalanine <=> Phenylpyruvate + D-Glutamate in the cytosol. D-Phenylalanine:2-oxoglutarate aminotransferase (EC 2.6.1.21), no gene assigned.
- NADH + H+ + (E)-Cinnamate => NAD + Phenylpropanoate in the cytosol. Phenylpropanoate:NAD+ delta2-oxidoreductase (EC 1.3.1.31), no gene assigned.